Molybdopterin biosynthesis in Campylobacter jejuni sub jejuni NCTC 11168 ATCC 700819

Genome GCF_000009085.1 (Campylobacterota); 10 of 12 orthologous groups present.

- ModA, ABC-type molybdate transport system, periplasmic component (COG0725): Cj0303c (YP_002343741.1, 249 aa)
- ModB, ABC-type molybdate transport system, permease component (COG4149): Cj0301c (YP_002343739.1, 224 aa)
- MoaA, GTP 3',8-cyclase MoaA (COG2896; EC 4.1.99.22): Cj0161c (YP_002343621.1, 320 aa), Cj1433c (YP_002344816.1, 368 aa)
- MoaC, Molybdenum cofactor biosynthesis enzyme MoaC (COG0315; EC 4.6.1.17): Cj0252 (YP_002343694.1, 157 aa)
- MoaE, Molybdopterin synthase catalytic subunit MoaE (COG0314; EC 2.8.1.12): Cj1518 (YP_002344896.1, 148 aa)
- MoaD, Molybdopterin synthase sulfur carrier subunit MoaD (COG1977; EC 2.8.1.12): Cj1517 (YP_002344895.1, 73 aa)
- MobA, Molybdopterin-guanine dinucleotide biosynthesis protein A (COG0746; EC 2.7.7.77): Cj1350 (YP_002344738.1, 191 aa)
- MobB, Molybdopterin-guanine dinucleotide biosynthesis adapter protein (COG1763): Cj0841c (YP_002344248.1, 163 aa)
- MoeA, Molybdopterin Mo-transferase (COG0303; EC 2.10.1.1): Cj0857c (YP_002344264.1, 386 aa), Cj1519 (YP_002344897.1, 396 aa)
- MoaB, Molybdopterin adenylyltransferase MoaB/MogA (COG0521; EC 2.7.7.75): Cj0725c (YP_002344143.1, 180 aa)
Not found in this genome: ModC (COG4148), ThiF (COG0476)
